Organism: Malus domestica
Source: MapMan bin assignment (PLAZA 5.0)

Genes assigned to this bin (2):
- MD03G1231400
- MD06G1175000

MapMan bin: Vesicle trafficking > post-Golgi trafficking > vesicle tethering > RAB-GTPase membrane association > RAB-GDI displacement factor (GDF) activities > H-class Rab-GDF protein
Identifier: 22.3.4.4.3.3
Parent bin: Vesicle trafficking > post-Golgi trafficking > vesicle tethering > RAB-GTPase membrane association > RAB-GDI displacement factor (GDF) activities
